# Nicotinate and nicotinamide metabolism - Pseudomonas triclosanedens
KEGG pathway ptrl00760
Organism: Pseudomonas triclosanedens (Prokaryotes > Bacteria > other Gammaproteobacteria > Pseudomonas)
Genes are placed on KEGG's reference pathway by orthology. The organism may not use every step.
Only part of this genome's gene assignments is listed here.
Class: Metabolism > Metabolism of cofactors and vitamins

## NAD biosynthesis, aspartate => quinolinate => NAD (module M00115, complete in this genome)
1) L-Aspartate => Iminoaspartate. L-Aspartate + Oxygen <=> Iminoaspartate + Hydrogen peroxide (R00481, EC 1.4.3.16). Catalysed by L-aspartate oxidase: nadB (OU419_07110).
2) Iminoaspartate => Quinolinate. Quinolinate + 2 H2O + Orthophosphate <=> Iminoaspartate + Glycerone phosphate (R04292, EC 2.5.1.72). Catalysed by quinolinate synthase: nadA (OU419_08555).
3) Quinolinate => Nicotinate D-ribonucleotide. Nicotinate D-ribonucleotide + Diphosphate + CO2 <=> Quinolinate + 5-Phospho-alpha-D-ribose 1-diphosphate (R03348, EC 2.4.2.19). Catalysed by nicotinate-nucleotide pyrophosphorylase (carboxylating): nadC (OU419_05100).
4) Nicotinate D-ribonucleotide <=> Deamino-NAD+. ATP + Nicotinate D-ribonucleotide <=> Diphosphate + Deamino-NAD+ (R03005, EC 2.7.7.18). Catalysed by nicotinate-nucleotide adenylyltransferase: nadD (OU419_03785).
5) Deamino-NAD+ => NAD+. ATP + Deamino-NAD+ + Ammonia <=> AMP + Diphosphate + NAD+ (R00189, EC 6.3.1.5). Catalysed by NAD+ synthase: nadE (OU419_25195).

## Further reactions
  Succinate semialdehyde => Succinate. Succinate semialdehyde + NAD+ + H2O <=> Succinate + NADH + H+ (R00713, EC 1.2.1.16, 1.2.1.24). Catalysed by succinate-semialdehyde dehydrogenase / glutarate-semialdehyde dehydrogenase: gabD (OU419_01580), OU419_07455; succinate-semialdehyde dehydrogenase: OU419_12735.
  Succinate semialdehyde => Succinate. Succinate semialdehyde + NADP+ + H2O <=> Succinate + NADPH + H+ (R00714, EC 1.2.1.16, 1.2.1.79). Catalysed by succinate-semialdehyde dehydrogenase / glutarate-semialdehyde dehydrogenase: gabD, OU419_07455; succinate-semialdehyde dehydrogenase: OU419_12735.
  Nicotinate D-ribonucleotide => Nicotinate D-ribonucleoside. Nicotinate D-ribonucleotide + H2O <=> Nicotinate D-ribonucleoside + Orthophosphate (R03346, EC 3.1.3.5). Catalysed by 5'-nucleotidase: OU419_11765; 5'/3'-nucleotidase: surE (OU419_21195).
  Deamino-NAD+ => Nicotinate D-ribonucleotide. Deamino-NAD+ + H2O <=> AMP + Nicotinate D-ribonucleotide (R03004, EC 3.6.1.22, 3.6.1.9). Catalysed by NAD+ diphosphatase: nudC (OU419_12140); nucleoside triphosphate diphosphatase: mazG (OU419_20970).
  NAD+ => Nicotinamide D-ribonucleotide. NAD+ + H2O <=> AMP + Nicotinamide D-ribonucleotide (R00103, EC 3.6.1.22, 3.6.1.9). Catalysed by NAD+ diphosphatase: nudC; nucleoside triphosphate diphosphatase: mazG.
  Nicotinamide D-ribonucleotide <=> NAD+. ATP + Nicotinamide D-ribonucleotide <=> Diphosphate + NAD+ (R00137, EC 2.7.7.18). Catalysed by nicotinate-nucleotide adenylyltransferase: nadD.
  NAD+ => NADP+. ATP + NAD+ <=> ADP + NADP+ (R00104, EC 2.7.1.23). Catalysed by NAD+ kinase: OU419_19975.
  NAD+ <=> NADP+. NADPH + NAD+ <=> NADP+ + NADH (R00112, EC 1.6.1.1). Catalysed by NAD(P) transhydrogenase: sthA (OU419_19540).
  NAD+ => Nicotinamide. NAD+ + Histone N6-acetyl-L-lysine + H2O <=> Nicotinamide + Histone-L-lysine + O-Acetyl-ADP-ribose + H+ (R10633, EC 2.3.1.286). Catalysed by NAD-dependent protein deacetylase/lipoamidase: OU419_08120, OU419_17700.
  NAD+ => Nicotinamide. NAD+ + Protein N6-acetyl-L-lysine + H2O <=> Nicotinamide + Protein lysine + O-Acetyl-ADP-ribose + H+ (R10634, EC 2.3.1.286). Catalysed by NAD-dependent protein deacetylase/lipoamidase: OU419_08120, OU419_17700.
  NAD+ <=> NADP+. NADPH + NAD+ + H+ <=> NADP+ + NADH + H+ (R13176, EC 7.1.1.1). Catalysed by proton-translocating NAD(P)+ transhydrogenase subunit alpha: OU419_00405, OU419_00410; proton-translocating NAD(P)+ transhydrogenase subunit beta: OU419_00400.
  Nicotinamide D-ribonucleotide => Nicotinate D-ribonucleotide. Nicotinamide D-ribonucleotide + H2O <=> Nicotinate D-ribonucleotide + Ammonia (R02322, EC 3.5.1.42). Catalysed by nicotinamide-nucleotide amidase: OU419_13945, OU419_21165.
  Nicotinamide D-ribonucleotide => Nicotinamide-beta-riboside. Nicotinamide D-ribonucleotide + H2O <=> Nicotinamide-beta-riboside + Orthophosphate (R02323, EC 3.1.3.5). Catalysed by 5'-nucleotidase: OU419_11765; 5'/3'-nucleotidase: surE.

## Modules complete in this genome
  NAD biosynthesis, aspartate => quinolinate => NAD (M00115)
